# Gap junction - Orcinus orca (killer whale)
KEGG pathway oor04540
Organism: Orcinus orca (killer whale) (Eukaryotes > Animals > Mammals > Artiodactyla)
The steps and any description are KEGG's general ones. This genome's genes are matched to them by orthology.
Class: Cellular Processes > Cellular community - eukaryotes

Gap junctions contain intercellular channels that allow direct communication between the cytosolic compartments of adjacent cells. Each gap junction channel is formed by docking of two 'hemichannels', each containing six connexins, contributed by each neighboring cell. These channels permit the direct transfer of small molecules including ions, amino acids, nucleotides, second messengers and other metabolites between adjacent cells. Gap junctional communication is essential for many physiological events, including embryonic development, electrical coupling, metabolic transport, apoptosis, and tissue homeostasis. Communication through Gap Junction is sensitive to a variety of stimuli, including changes in the level of intracellular Ca2+, pH, transjunctional applied voltage and phosphorylation/dephosphorylation processes. This figure represents the possible activation routes of different protein kinases involved in Cx43 and Cx36 phosphorylation.

[Interactions and regulation (reference wiring, genes placed by orthology)]
- LPAR1 is linked to 1-Acyl-sn-glycerol 3-phosphate (relation type not given).
- LPAR1 activates GNAI1/GNAI2/GNAI3.
- GNAI1/GNAI2/GNAI3 activates HRAS group (HRAS, KRAS, NRAS, 101271947 [HRAS]).
- HRAS group activates RAF1.
- RAF1 activates MAP2K1/MAP2K2.
- MAP2K1/MAP2K2 activates MAPK1/MAPK3.
- MAPK1/MAPK3 inhibits GJA1/GJD2 by phosphorylation.
- GJA1/GJD2 binds GJA1/GJD2 and TJP1.
- GJA1 binds GJA1.
- EGF group (EGF, PDGFA, PDGFB, PDGFC, PDGFD) activates EGFR/PDGFRA/PDGFRB.
- EGFR/PDGFRA/PDGFRB activates GRB2 and SRC.
- GRB2 activates SOS2/SOS1/105748221 [SOS].
- SOS2/SOS1/105748221 [SOS] activates HRAS group.
- SRC activates MAP3K2.
- SRC acts indirectly on GJA1/GJD2.
- MAP3K2 activates MAP2K5.
- MAP2K5 activates MAPK7.
- MAPK7 inhibits GJA1/GJD2 by phosphorylation.
- CSNK1D activates GJA1 by phosphorylation.
- GJA1 binds TUBA8 group (TUBA8, TUBAL3, TUBA4A, TUBA1B, 101269236 [TUBA], 101283945 [TUBA], 101289167 [TUBA], 101289567 [TUBA], 101290059 [TUBA]) and TUBB3 group (TUBB3, TUBB, TUBB4B, TUBB6, TUBB4A, TUBB1, 101274301 [TUBB], 101289275 [TUBB]).
- ADRB1 is linked to L-Noradrenaline (relation type not given).
- ADRB1 activates 101282939 [GNAS]/101286834 [GNAS].
- 101282939 [GNAS]/101286834 [GNAS] activates ADCY1 group (ADCY1, ADCY2, ADCY3, ADCY4, ADCY5, ADCY6, ADCY7, ADCY8, ADCY9).
- ADCY1 group is linked to PRKACA/PRKACB via 3',5'-Cyclic AMP.
- PRKACA/PRKACB acts indirectly on GJA1/GJD2.
- CDK1 inhibits GJA1/GJD2 by phosphorylation.
- DRD1 is linked to Dopamine (relation type not given).
- DRD1 activates 101282939 [GNAS]/101286834 [GNAS].
- DRD2 is linked to Dopamine (relation type not given).
- DRD2 activates GNAI1/GNAI2/GNAI3.
- GNAI1/GNAI2/GNAI3 inhibits ADCY1 group.
- HTR2A/HTR2C/HTR2B is linked to Serotonin (relation type not given).
- HTR2A/HTR2C/HTR2B activates GNA11/101279781 [GNAQ].
- GNA11/101279781 [GNAQ] activates PLCB1 group (PLCB1, PLCB4, PLCB3, PLCB2).
- PLCB1 group is linked to PRKCA/PRKCB/PRKCG via Diacylglycerol.
- PLCB1 group is linked to ITPR1/ITPR2/ITPR3 via D-myo-Inositol 1,4,5-trisphosphate.
- PRKCA/PRKCB/PRKCG acts indirectly on GJA1/GJD2.
- ITPR1/ITPR2/ITPR3 is linked to PRKCA/PRKCB/PRKCG via Calcium cation.
- GRM1/GRM5 is linked to L-Glutamate (relation type not given).
- GRM1/GRM5 activates GNA11/101279781 [GNAQ].
- GUCY1A2 group (GUCY1A2, GUCY1A1, GUCY1B1, 101284510 [GUCY1B]) is linked to PRKG1/PRKG2 via 3',5'-Cyclic GMP.
- GUCY1A2 group is linked to Nitric oxide (relation type not given).
- PRKG1/PRKG2 acts indirectly on GJA1/GJD2.

[Genes]
- 101269236: tubulin alpha-3 chain [K07374]
- PDGFRA (101269459): platelet-derived growth factor receptor alpha [K04363; EC 2.7.10.1]
- GNA11 (101269696): guanine nucleotide-binding protein subunit alpha-11 [K04635]
- TUBB3 (101269831): tubulin beta-3 chain isoform X1 [K07375]
- MAP3K2 (101270305): mitogen-activated protein kinase kinase kinase 2 isoform X1 [K04420; EC 2.7.11.25]
- PLCB1 (101270548): 1-phosphatidylinositol 4,5-bisphosphate phosphodiesterase beta-1 isoform X1 [K05858; EC 3.1.4.11]
- TJP1 (101270894): tight junction protein ZO-1 isoform X6 [K05701]
- PLCB4 (101270961): 1-phosphatidylinositol 4,5-bisphosphate phosphodiesterase beta-4 isoform X1 [K05858; EC 3.1.4.11]
- CDK1 (101271295): cyclin-dependent kinase 1 isoform X2 [K02087; EC 2.7.11.22, 2.7.11.23]
- GRB2 (101271441): growth factor receptor-bound protein 2 [K04364]
- TUBB (101271582): tubulin beta chain [K07375]
- GNAI1 (101271719): guanine nucleotide-binding protein G(i) subunit alpha-1 [K04630]
- HTR2A (101271859): 5-hydroxytryptamine receptor 2A [K04157]
- 101271947: GTPase HRas-like isoform X4 [K02833]
- PRKACA (101272376): cAMP-dependent protein kinase catalytic subunit alpha [K04345; EC 2.7.11.11]
- PDGFRB (101272795): platelet-derived growth factor receptor beta isoform X1 [K05089; EC 2.7.10.1]
- RAF1 (101272984): RAF proto-oncogene serine/threonine-protein kinase isoform X1 [K04366; EC 2.7.11.1]
- ADCY6 (101273023): adenylate cyclase type 6 isoform X1 [K08046; EC 4.6.1.1]
- ADCY8 (101273171): adenylate cyclase type 8 isoform X1 [K08048; EC 4.6.1.1]
- MAPK1 (101273287): mitogen-activated protein kinase 1 isoform X1 [K04371; EC 2.7.11.24]
- ADCY7 (101273592): adenylate cyclase type 7 isoform X1 [K08047; EC 4.6.1.1]
- PRKACB (101273911): cAMP-dependent protein kinase catalytic subunit beta isoform X1 [K04345; EC 2.7.11.11]
- 101274301: tubulin beta chain-like [K07375]
- LPAR1 (101274338): lysophosphatidic acid receptor 1 [K04289]
- PLCB3 (101274558): 1-phosphatidylinositol 4,5-bisphosphate phosphodiesterase beta-3 isoform X1 [K05858; EC 3.1.4.11]
- SRC (101275089): proto-oncogene tyrosine-protein kinase Src isoform X3 [K05704; EC 2.7.10.2]
- EGFR (101275398): epidermal growth factor receptor isoform X2 [K04361; EC 2.7.10.1]
- TUBB4B (101275905): tubulin beta-4B chain [K07375]
- GUCY1A2 (101275975): guanylate cyclase soluble subunit alpha-2 [K12318; EC 4.6.1.2]
- NRAS (101276138): GTPase NRas [K07828]
- TUBA8 (101276235): tubulin alpha-8 chain [K07374]
- PRKCA (101276350): protein kinase C alpha type [K02677; EC 2.7.11.13]
- PRKCG (101276418): protein kinase C gamma type isoform X1 [K19663; EC 2.7.11.13]
- GNAI2 (101276500): guanine nucleotide-binding protein G(i) subunit alpha-2 [K04630]
- PRKCB (101277002): protein kinase C beta type isoform X1 [K19662; EC 2.7.11.13]
- GJA1 (101277063): gap junction alpha-1 protein [K07372]
- GNAI3 (101277471): guanine nucleotide-binding protein G(i) subunit alpha-3 [K04630]
- TUBB6 (101277695): tubulin beta-6 chain [K07375]
- ADCY1 (101278368): adenylate cyclase type 1 isoform X1 [K08041; EC 4.6.1.1]
- PDGFC (101278539): platelet-derived growth factor C isoform X1 [K05450]
- GUCY1B1 (101279031): guanylate cyclase soluble subunit beta-1 [K12319; EC 4.6.1.2]
- PRKG1 (101279276): cGMP-dependent protein kinase 1 isoform X1 [K07376; EC 2.7.11.12]
- GUCY1A1 (101279277): guanylate cyclase soluble subunit alpha-1 [K12318; EC 4.6.1.2]
- 101279781: guanine nucleotide-binding protein G(q) subunit alpha [K04634]
- PRKG2 (101280012): cGMP-dependent protein kinase 2 [K19477; EC 2.7.11.12]
- CSNK1D (101280075): casein kinase I isoform X5 [K08959; EC 2.7.11.1]
- GRM5 (101280226): metabotropic glutamate receptor 5 isoform X2 [K04604]
- TUBB4A (101280329): tubulin beta-4A chain [K07375]
- ITPR3 (101280894): inositol 1,4,5-trisphosphate receptor type 3 isoform X1 [K04960]
- ITPR2 (101281155): inositol 1,4,5-trisphosphate receptor type 2 isoform X1 [K04959]
- PLCB2 (101281417): 1-phosphatidylinositol 4,5-bisphosphate phosphodiesterase beta-2 isoform X9 [K05858; EC 3.1.4.11]
- PDGFB (101281603): platelet-derived growth factor subunit B isoform X2 [K17386]
- ADCY9 (101281654): adenylate cyclase type 9 [K08049; EC 4.6.1.1]
- TUBAL3 (101281777): tubulin alpha chain-like 3 [K07374]
- KRAS (101281897): GTPase KRas isoform X2 [K07827]
- DRD1 (101281903): D(1A) dopamine receptor [K04144]
- ITPR1 (101282737): inositol 1,4,5-trisphosphate receptor type 1 isoform X2 [K04958]
- 101282939: guanine nucleotide-binding protein G(s) subunit alpha [K04632]
- EGF (101283152): pro-epidermal growth factor [K04357]
- ADCY5 (101283178): adenylate cyclase type 5 isoform X2 [K08045; EC 4.6.1.1]
- ADCY3 (101283651): adenylate cyclase type 3 isoform X1 [K08043; EC 4.6.1.1]
- 101283945: tubulin alpha-1D chain-like [K07374]
- TUBA4A (101284203): tubulin alpha-4A chain [K07374]
- 101284510: LOW QUALITY PROTEIN: guanylate cyclase soluble subunit beta-2-like [K12319; EC 4.6.1.2]
- SOS2 (101284580): son of sevenless homolog 2 isoform X2 [K03099]
- HTR2C (101284631): 5-hydroxytryptamine receptor 2C [K04157]
- MAPK7 (101284808): mitogen-activated protein kinase 7 isoform X1 [K04464; EC 2.7.11.24]
- HTR2B (101286066): 5-hydroxytryptamine receptor 2B [K04157]
- ADRB1 (101286166): beta-1 adrenergic receptor [K04141]
- ADCY2 (101286207): adenylate cyclase type 2 [K08042; EC 4.6.1.1]
- HRAS (101286301): GTPase HRas isoform X2 [K02833]
- MAP2K1 (101286388): dual specificity mitogen-activated protein kinase kinase 1 [K04368; EC 2.7.12.2]
- SOS1 (101286587): son of sevenless homolog 1 isoform X1 [K03099]
- GRM1 (101286756): metabotropic glutamate receptor 1 isoform X1 [K04603]
- 101286834: guanine nucleotide-binding protein G(s) subunit alpha [K04632]
- MAP2K2 (101287162): dual specificity mitogen-activated protein kinase kinase 2 isoform X1 [K04369; EC 2.7.12.2]
- PDGFA (101287211): platelet-derived growth factor subunit A isoform X1 [K04359]
- TUBB1 (101287587): tubulin beta-1 chain [K07375]
- GJD2 (101288069): gap junction delta-2 protein [K07373]
- 101289167: tubulin alpha-1C chain [K07374]
- MAP2K5 (101289255): dual specificity mitogen-activated protein kinase kinase 5 isoform X9 [K04463; EC 2.7.12.2]
- 101289275: tubulin beta-2B chain isoform X2 [K07375]
- MAPK3 (101289394): mitogen-activated protein kinase 3 [K04371; EC 2.7.11.24]
- 101289567: tubulin alpha-1A chain [K07374]
- TUBA1B (101289814): tubulin alpha-1B chain isoform X1 [K07374]
- ADCY4 (101289858): adenylate cyclase type 4 isoform X2 [K08044; EC 4.6.1.1]
- 101290059: tubulin alpha-3 chain [K07374]
- PDGFD (101290342): platelet-derived growth factor D isoform X1 [K05450]
- DRD2 (101290465): D(2) dopamine receptor [K04145]
- 105748221: son of sevenless [K03099]

[Compounds on the reference map, across all species]
L-Glutamate; Calcium cation; Diacylglycerol; Nitric oxide; L-Noradrenaline; 3',5'-Cyclic AMP; 1-Acyl-sn-glycerol 3-phosphate; Serotonin; 3',5'-Cyclic GMP; D-myo-Inositol 1,4,5-trisphosphate; Dopamine

[Related pathways]
- MAPK signaling pathway; Calcium signaling pathway; Cytokine-cytokine receptor interaction; Phosphatidylinositol signaling system; Neuroactive ligand-receptor interaction
